L-cysteine biosynthesis in Ferruginivarius sediminum

Class: Amino-acid biosynthesis. Proteins placed by automatic annotation (unreviewed entries).

Sub-pathway: L-cysteine from L-serine
Step 1 of 2: serine O-acetyltransferase (EC 2.3.1.30). Genes: cysE (DRB17_12905, A0A369TAH1)
  L-serine + acetyl-CoA = O-acetyl-L-serine + CoA [RHEA:24560]
